Organism: Ferrovum myxofaciens, genome GCF_013181415.1 (Betaproteobacteria); 11 of 12 orthologous groups of one pathway present.

- ArgA, N-acetylglutamate synthase (COG1246; EC 2.3.1.1): HO274_RS07305 (WP_031595873.1, 438 aa)
- ArgJ, Glutamate N-acetyltransferase (ornithine transacetylase) (COG1364; EC 2.3.1.1;EC 2.3.1.35): HO274_RS06815 (WP_273117964.1, 405 aa)
- ArgB, N-acetylglutamate kinase (COG0548; EC 2.7.2.8): HO274_RS07305 (WP_031595873.1, 438 aa), HO274_RS09315 (WP_031595570.1, 301 aa)
- ArgC, N-acetyl-gamma-glutamylphosphate reductase (COG0002; EC 1.2.1.38): HO274_RS09240 (WP_062187390.1, 344 aa)
- ArgD, Acetylornithine aminotransferase (COG4992; EC 2.6.1.11;EC 2.6.1.17): HO274_RS10305 (WP_031595980.1, 391 aa)
- ArgE, Acetylornithine deacetylase (COG0624; EC 3.5.1.16): HO274_RS06745 (WP_273117936.1, 377 aa)
- CarA, Carbamoylphosphate synthase small subunit (COG0505; EC 6.3.5.5): HO274_RS09455 (WP_062187230.1, 382 aa)
- CarB, Carbamoylphosphate synthase large subunit (COG0458; EC 6.3.5.5): HO274_RS09460 (WP_031595533.1, 1078 aa)
- ArgF, Ornithine carbamoyltransferase (COG0078; EC 2.1.3.3): HO274_RS10310 (WP_031595979.1, 305 aa)
- ArgG, Argininosuccinate synthase (COG0137; EC 6.3.4.5): HO274_RS10315 (WP_031595978.1, 406 aa)
- ArgH, Argininosuccinate lyase (COG0165; EC 4.3.2.1): HO274_RS07920 (WP_273118502.1, 468 aa)
Not found in this genome: ArgD (COG0160)

Pathway or system: Arginine biosynthesis.
